Isopentenyl diphosphate biosynthesis via DXP pathway in Asticcacaulis taihuensis

Class: Isoprenoid biosynthesis. Proteins placed by automatic annotation (unreviewed entries).

Sub-pathway: isopentenyl diphosphate from 1-deoxy-D-xylulose 5-phosphate
Step 1 of 6: 1-deoxy-D-xylulose-5-phosphate reductoisomerase (EC 1.1.1.267). Genes: dxr (SAMN02927928_0506, A0A1G4PMW1)
  2-C-methyl-D-erythritol 4-phosphate + NADP(+) = 1-deoxy-D-xylulose 5-phosphate + NADPH + H(+) [RHEA:13717]
Step 3 of 6: 4-(cytidine 5'-diphospho)-2-C-methyl-D-erythritol kinase (EC 2.7.1.148). Genes: ispE (SAMN02927928_2418, A0A1G4S4R4)
  4-CDP-2-C-methyl-D-erythritol + ATP = 4-CDP-2-C-methyl-D-erythritol 2-phosphate + ADP + H(+) [RHEA:18437]
Step 4 of 6: 2-C-methyl-D-erythritol 2,4-cyclodiphosphate synthase (EC 4.6.1.12); 2-C-methyl-D-erythritol 4-phosphate cytidylyltransferase (EC 2.7.7.60). Genes: ispDF (SAMN02927928_0461, A0A1G4PLE4)
  4-CDP-2-C-methyl-D-erythritol 2-phosphate = 2-C-methyl-D-erythritol 2,4-cyclic diphosphate + CMP [RHEA:23864]
  2-C-methyl-D-erythritol 4-phosphate + CTP + H(+) = 4-CDP-2-C-methyl-D-erythritol + diphosphate [RHEA:13429]
Step 5 of 6: (E)-4-hydroxy-3-methylbut-2-enyl-diphosphate synthase (flavodoxin) (EC 1.17.7.3). Genes: ispG (SAMN02927928_3446, A0A1G4TEK9)
  (2E)-4-hydroxy-3-methylbut-2-enyl diphosphate + oxidized [flavodoxin] + H2O + 2 H(+) = 2-C-methyl-D-erythritol 2,4-cyclic diphosphate + reduced [flavodoxin] [RHEA:43604]
Step 6 of 6: 4-hydroxy-3-methylbut-2-enyl diphosphate reductase (EC 1.17.7.4). Genes: ispH (SAMN02927928_1007, A0A1G4Q8F4)
  isopentenyl diphosphate + 2 oxidized [2Fe-2S]-[ferredoxin] + H2O = (2E)-4-hydroxy-3-methylbut-2-enyl diphosphate + 2 reduced [2Fe-2S]-[ferredoxin] + 2 H(+) [RHEA:24488]
  dimethylallyl diphosphate + 2 oxidized [2Fe-2S]-[ferredoxin] + H2O = (2E)-4-hydroxy-3-methylbut-2-enyl diphosphate + 2 reduced [2Fe-2S]-[ferredoxin] + 2 H(+) [RHEA:24825]
